A KEGG organism pathway
Organism: Kosakonia sp. MUSA4 (Prokaryotes > Bacteria > Enterobacteria > Kosakonia)
The steps and any description are KEGG's general ones. This genome's genes are matched to them by orthology.

## Interactions and regulation (reference wiring, genes placed by orthology)
Key: -> activation, -| inhibition, => induced expression, =| repressed expression, --- binding, -+- dissociation, ..> indirect effect, -/- lost interaction, ... state change.
nifS/C0557_18770 [iscS] -> C0557_18720 [TST]
nifS/C0557_18770 [iscS] -> C0557_24770 [tusA]
C0557_24770 [tusA] -> C0557_24140 [tusD]
C0557_24140 [tusD] -> C0557_24135 [tusC]; C0557_08485 [tusE]
C0557_08485 [tusE] -> mnmA (binding/association)
moaD --- moeB
moaD -> C0557_07425 [MOCS2B]
C0557_09800 [ynjE] is linked to nifS/C0557_18770 [iscS] (relation type not given)
nifS/C0557_18770 [iscS] -> moeB
C0557_24130 [tusB] -> C0557_24135 [tusC]
nifS/C0557_18770 [iscS] -> C0557_05105 [thiI]
C0557_05105 [thiI] --- C0557_27660 [thiF]
C0557_27655 [thiS] -> C0557_27660 [thiF]

## Genes
nifS (C0557_11540): cysteine desulfurase NifS [K04487; EC 2.8.1.7]
C0557_18770: IscS subfamily cysteine desulfurase [K04487; EC 2.8.1.7]
C0557_18720: 3-mercaptopyruvate sulfurtransferase [K01011; EC 2.8.1.1, 2.8.1.2]
C0557_24770: sulfurtransferase TusA [K04085; EC 2.8.1.-]
C0557_24130: sulfurtransferase complex subunit TusB [K07237]
C0557_24135: sulfurtransferase complex subunit TusC [K07236]
C0557_24140: sulfurtransferase complex subunit TusD [K07235; EC 2.8.1.-]
C0557_08485: sulfurtransferase TusE [K11179; EC 2.8.1.-]
mnmA (C0557_09490): tRNA 2-thiouridine(34) synthase MnmA [K00566; EC 2.8.1.13]
C0557_07425: molybdopterin synthase catalytic subunit MoaE [K03635; EC 2.8.1.12]
C0557_07405: GTP 3',8-cyclase MoaA [K03639; EC 4.1.99.22]
moaD (C0557_07420): molybdopterin synthase sulfur carrier subunit [K03636]
C0557_09800: sulfurtransferase [K21028; EC 2.8.1.11]
moeB (C0557_07690): molybdopterin-synthase adenylyltransferase MoeB [K21029; EC 2.7.7.80]
moaC (C0557_07415): cyclic pyranopterin monophosphate synthase MoaC [K03637; EC 4.6.1.17]
C0557_02755: molybdopterin adenylyltransferase [K03831; EC 2.7.7.75]
moaB (C0557_07410): molybdenum cofactor biosynthesis protein B [K03638; EC 2.7.7.75]
C0557_05105: tRNA 4-thiouridine(8) synthase ThiI [K03151; EC 2.8.1.4]
C0557_27655: sulfur carrier protein ThiS [K03154]
C0557_27660: molybdopterin biosynthesis protein MoeB [K03148; EC 2.7.7.73]

The pathway described above: Sulfur relay system - Kosakonia sp. MUSA4
KEGG pathway kou04122
Class: Genetic Information Processing > Folding, sorting and degradation

Ubiquitin and ubiquitin-like proteins (Ubls) are signalling messengers that control many cellular functions, such as cell proliferation, apoptosis, and DNA repair. It is suggested that Ub-protein modification evolved from prokaryotic sulfurtransfer systems. Molybdenum cofactor (Moco) and thiamin are sulfur-containing cofactors whose biosynthesis includes a key sulfur transfer step that uses unique sulfur carrier proteins, MoaD and ThiS. Ubiquitin, MoaD, and ThiS are all structurally related proteins whose C-termini are activated through adenylation by homologous E1-like enzymes. s2T biosynthesis may share similar chemistry with Moco and thiamin synthesis. In Saccharomyces cerevisiae, Urm1 and Uba4 function as part of a ubl protein conjugation system, though they have sequence homology to bacterial sulfur-transfer enzymes and the ability to function in sulfur transfer.
